(R)-noradrenaline biosynthesis in Pelodiscus sinensis

Class: Catecholamine biosynthesis. Proteins placed by automatic annotation (unreviewed entries).

Sub-pathway: (R)-noradrenaline from dopamine
Step 1 of 1: dopamine beta-monooxygenase (EC 1.14.17.1). Genes: ENSPSIG00000008925.1 (K7FPQ9)
  dopamine + 2 L-ascorbate + O2 = (R)-noradrenaline + 2 monodehydro-L-ascorbate radical + H2O [RHEA:19117]
